1,2-propanediol degradation in Paenibacillus flagellatus

Class: Polyol metabolism. Proteins placed by automatic annotation (unreviewed entries).

Member: phosphate propanoyltransferase (EC 2.3.1.222). Genes: DLM86_06675 (A0A2V5KZB2)
  propanoyl-CoA + phosphate = propanoyl phosphate + CoA [RHEA:28046]
